# Glyoxylate and dicarboxylate metabolism - Streptomyces phytohabitans
KEGG pathway spih00630
Organism: Streptomyces phytohabitans (Prokaryotes > Bacteria > Actinomycetota > Streptomyces)
Derived from the reference map by orthology, which does not show that the pathway is active here.
Only part of this genome's gene assignments is listed here.
Class: Metabolism > Carbohydrate metabolism

## Propanoyl-CoA metabolism, propanoyl-CoA => succinyl-CoA (module M00741, partly present)
(1) Propanoyl-CoA => (S)-Methylmalonyl-CoA. Reaction R01859.
(2) (S)-Methylmalonyl-CoA => (R)-Methylmalonyl-CoA. (R)-Methylmalonyl-CoA <=> (S)-Methylmalonyl-CoA (R02765, EC 5.1.99.1). Catalysed by methylmalonyl-CoA/ethylmalonyl-CoA epimerase: mce (ABXR15_06890).
(3) (R)-Methylmalonyl-CoA <=> Succinyl-CoA (R00833, EC 5.4.99.2). Catalysed by methylmalonyl-CoA mutase: mutA (ABXR15_02350), scpA (ABXR15_02355).

## Further reactions
  Acetyl-CoA => Acetoacetyl-CoA. 2 Acetyl-CoA <=> CoA + Acetoacetyl-CoA (R00238, EC 2.3.1.9). Catalysed by acetyl-CoA C-acetyltransferase: ABXR15_02140.
  (2S)-Ethylmalonyl-CoA <=> (2R)-Ethylmalonyl-CoA (R09979, EC 5.1.99.1). Catalysed by methylmalonyl-CoA/ethylmalonyl-CoA epimerase: mce.
  2-Phosphoglycolate => Glycolate. 2-Phosphoglycolate + H2O <=> Glycolate + Orthophosphate (R01334, EC 3.1.3.18). Catalysed by phosphoglycolate phosphatase: ABXR15_15585.
  Glycine => L-Serine. 5,10-Methylenetetrahydrofolate + Glycine + H2O <=> Tetrahydrofolate + L-Serine (R00945, EC 2.1.2.1). Catalysed by glycine hydroxymethyltransferase: glyA (ABXR15_06530).
  Glycine => Ammonia. Glycine + Tetrahydrofolate + NAD+ <=> 5,10-Methylenetetrahydrofolate + Ammonia + CO2 + NADH + H+ (R01221, EC 1.4.1.27). Catalysed by glycine cleavage system P protein (glycine dehydrogenase): gcvP (ABXR15_00210); dihydrolipoyl dehydrogenase: lpdA (ABXR15_21385); glycine cleavage system T protein (aminomethyltransferase): gcvT (ABXR15_06520); glycine cleavage system H protein: gcvH (ABXR15_06525).
  Citrate <=> cis-Aconitate. Citrate <=> cis-Aconitate + H2O (R01325, EC 4.2.1.3). Catalysed by aconitate hydratase A / 2-methylisocitrate dehydratase: acnA (ABXR15_04225).
  cis-Aconitate <=> Isocitrate. Isocitrate <=> cis-Aconitate + H2O (R01900, EC 4.2.1.3). Catalysed by aconitate hydratase A / 2-methylisocitrate dehydratase: acnA.
  (S)-Malate <=> Glyoxylate. (S)-Malate + CoA <=> Acetyl-CoA + H2O + Glyoxylate (R00472, EC 2.3.3.9). Catalysed by malate synthase: aceB (ABXR15_03595).
  Glyoxylate => 2-Hydroxy-3-oxopropanoate. 2 Glyoxylate <=> 2-Hydroxy-3-oxopropanoate + CO2 (R00013, EC 4.1.1.47). Catalysed by tartronate-semialdehyde synthase: gcl (ABXR15_03675).
  Formate <=> CO2. Formate + NAD+ <=> H+ + CO2 + NADH (R00519, EC 1.17.1.9). Catalysed by formate dehydrogenase major subunit: fdh (ABXR15_24255).
  L-Glutamate => L-Glutamine. ATP + L-Glutamate + Ammonia <=> ADP + Orthophosphate + L-Glutamine (R00253, EC 6.3.1.2). Catalysed by glutamine synthetase: glnA (ABXR15_21295), ABXR15_24940.
  D-Glycerate => 2-Phospho-D-glycerate. D-Glycerate + ATP <=> 2-Phospho-D-glycerate + ADP (R08572, EC 2.7.1.165). Catalysed by glycerate 2-kinase: ABXR15_03240.
  Acetate => Acetyl-CoA. ATP + Acetate + CoA <=> AMP + Diphosphate + Acetyl-CoA (R00235, EC 6.2.1.1). Catalysed by acetyl-CoA synthetase: acs (ABXR15_11530).
  4-Hydroxy-2-oxoglutarate <=> Pyruvate + Glyoxylate (R00470, EC 4.1.3.42). Catalysed by 2-dehydro-3-deoxyphosphogluconate aldolase / (4S)-4-hydroxy-2-oxoglutarate aldolase: ABXR15_20745.
  N-Formylderivatives => Formate. 10-Formyltetrahydrofolate + H2O <=> Formate + Tetrahydrofolate (R00944, EC 3.5.1.10). Catalysed by formyltetrahydrofolate deformylase: purU (ABXR15_15915).

## Modules complete in this genome
  Glycine cleavage system (M00621)
